L-valine biosynthesis in Companilactobacillus halodurans

Class: Amino-acid biosynthesis. Proteins placed by automatic annotation (unreviewed entries).

Sub-pathway: L-valine from pyruvate
Step 4 of 4: branched-chain-amino-acid transaminase (EC 2.6.1.42). Genes: FHL05_09750 (A0A5P0ZYI8)
  L-valine + 2-oxoglutarate = 3-methyl-2-oxobutanoate + L-glutamate [RHEA:24813]
  L-isoleucine + 2-oxoglutarate = (S)-3-methyl-2-oxopentanoate + L-glutamate [RHEA:24801]
  L-leucine + 2-oxoglutarate = 4-methyl-2-oxopentanoate + L-glutamate [RHEA:18321]
